Organism: Niallia circulans. Proteins placed by automatic annotation (unreviewed entries).

Sub-pathway: D-glyceraldehyde 3-phosphate and acetaldehyde from 2-deoxy-alpha-D-ribose 1-phosphate
Step 2 of 2: deoxyribose-phosphate aldolase (EC 4.1.2.4). Genes: deoC (ABW02_07410, A0A0J1IN51)
  2-deoxy-D-ribose 5-phosphate = D-glyceraldehyde 3-phosphate + acetaldehyde [RHEA:12821]

Pathway: 2-deoxy-D-ribose 1-phosphate degradation (carbohydrate degradation) in Niallia circulans.
